C21-steroid hormone metabolism in Tauraco erythrolophus

Class: Lipid metabolism. Proteins placed by automatic annotation (unreviewed entries).

Member: cholesterol monooxygenase (side-chain-cleaving) (EC 1.14.15.6). Genes: N340_06867 (A0A093CTU8)
  6 reduced [adrenodoxin] + cholesterol + 3 O2 + 6 H(+) = 4-methylpentanal + pregnenolone + 6 oxidized [adrenodoxin] + 4 H2O [RHEA:35739]
